Sulfur metabolism in Edaphobacter aggregans DSM 19364
Subsystem of EMBL GEMs Edaphobacter aggregans DSM 19364, a genome-scale metabolic model of Edaphobacter aggregans DSM 19364. It holds 3 reactions and 2 genes.
The model file names no subsystems; reactions are grouped by the subsystem or pathway that their identifiers have in BiGG, VMH, KEGG or MetaCyc, so a group may be only a fragment of its pathway.

reaction | equation | compartment | EC | gene rule | PMID
Adenosine 5'-phosphosulfate reductase; | Adenosine 5'-phosphosulfate + Reduced thioredoxin => AMP + 2 H+ + Sulfite + Oxidized thioredoxin | cytosol | 1.8.4.10 | WP_035352228.1 | -
FMNH2 dependent monooxygenase | Reduced FMN + O2 + Taurine => Aminoacetaldehyde + FMN + H+ + H2O + Sulfite | cytosol | - | - | -
Aminoacetaldehyde oxidation | Aminoacetaldehyde + H2O + Nicotinamide adenine dinucleotide => Glycine + 2 H+ + Nicotinamide adenine dinucleotide - reduced | cytosol | - | WP_035354484.1 | -